Organism: Phyllostachys edulis
Source: MapMan bin assignment (PLAZA 5.0)

Genes assigned to this bin (3):
- PH02Gene10765
- PH02Gene40009
- PH02Gene31407

MapMan bin: RNA processing > mRNA silencing > miRNA pathway > AGO1-regulatory protein (SQN)
Identifier: 16.9.2.8
Parent bin: RNA processing > mRNA silencing > miRNA pathway
